Complex: Predicted complex GDPD5-GPD2-PIGQ-SCAMP4 and others
Organism: Homo sapiens
Complex Portal accession: CPX-18799

Components:
1. GPD2 (Glycerol-3-phosphate dehydrogenase, mitochondrial, UniProt P43304)
2. SELENOT (Thioredoxin reductase-like selenoprotein T, UniProt P62341)
3. GDPD5 (Glycerophosphodiester phosphodiesterase 2, UniProt Q8WTR4)
4. SCAMP4 (Secretory carrier-associated membrane protein 4, UniProt Q969E2)
5. PIGQ (Phosphatidylinositol N-acetylglucosaminyltransferase subunit Q, UniProt Q9BRB3)
6. TRIM15 (E3 ubiquitin-protein ligase TRIM15, UniProt Q9C019)

hu.MAP: huMAP3_04385.1
Evidence: machine learning method evidence used in automatic assertion (ECO:0008004)